Fatty acid biosynthesis in Loxodonta africana
Subsystem of 9785 (GEMsforTrophicLevels), a genome-scale metabolic model of Loxodonta africana. It holds 76 reactions and 25 genes.

1. HMR_0709, EC 3.1.2.2, 3.1.2.22
   H2O + palmitoyl-CoA → CoA + H+ + palmitate  (peroxisome)
   Genes: ACOT7 or BAAT or LOC100670605 or ACOT4 or ENSLAFG00000022186 or PPT1 or ACOT6 or ENSLAFG00000030233
   Evidence: PMID 10092594, 6151837

2. HMR_2172, EC 3.1.2.14, 3.1.2.21
   dodecanoyl-[ACP] + H2O → [ACP] + H+ + lauric acid  (cytosol)
   Genes: OLAH or FASN

3. HMR_2150, EC 2.3.1.85
   [ACP] + acetyl-CoA → acetyl-[ACP] + CoA  (cytosol)
   Genes: FASN
   Evidence: PMID 11750882, 4452359, 6137188, 7567999, 7834997, 8962082

4. HMR_2151, EC 2.3.1.85, 2.3.1.39
   [ACP] + malonyl-CoA → CoA + malonyl-[ACP]  (cytosol)
   Genes: FASN or MCAT
   Evidence: PMID 11750882, 12882974, 4452359, 6137188, 7567999, 7834997, 8962082

5. 3-Oxoacyl-Acp Synthase, Mitochondrial Polyunsaturated Fatty Acid Biosynthesis, EC 2.3.1.85
   H+ + hexadecanoyl-[ACP] + malonyl-[ACP] → [ACP] + CO2 + 3-Oxostearoyl-ACP  (cytosol)
   Genes: OXSM
   Evidence: PMID 11750882, 4452359, 6137188, 7567999, 7834997, 8962082

6. Fatty Acid Synthase Polyunsaturated Fatty Acid Biosynthesis, EC 2.3.1.85
   H+ + NADPH + 3-Oxostearoyl-ACP → NADP+ + 3-Hydroxystearoyl-ACP  (cytosol)
   Genes: FASN
   Evidence: PMID 11750882, 4452359, 6137188, 7567999, 7834997, 8962082

7. Fatty Acid Synthase Polyunsaturated Fatty Acid Biosynthesis, EC 2.3.1.85
   3-Hydroxystearoyl-ACP → H2O + (2E)-Octadecenoyl-ACP  (cytosol)
   Genes: FASN
   Evidence: PMID 7567999

8. Fatty Acid Synthase Polyunsaturated Fatty Acid Biosynthesis, EC 2.3.1.85
   H+ + NADPH + (2E)-Octadecenoyl-ACP → NADP+ + Stearoyl-ACP  (cytosol)
   Genes: FASN
   Evidence: PMID 7567999

9. Oleoyl-Acp Hydrolase, EC 2.3.1.85
   H2O + Stearoyl-ACP → [ACP] + H+ + stearate  (cytosol)
   Genes: OLAH
   Evidence: PMID 7567999

10. HMR_2177, EC 3.1.2.14, 2.3.1.85
   H2O + tetradecanoyl-[ACP] → [ACP] + H+ + myristic acid  (cytosol)
   Genes: OLAH or FASN

11. HMR_2182, EC 3.1.2.14, 2.3.1.85
   H2O + hexadecanoyl-[ACP] → [ACP] + H+ + palmitate  (cytosol)
   Genes: OLAH or FASN
   Evidence: PMID 7567999

12. Fas180, EC 2.7.1.91
   3 H+ + malonyl-CoA + 2 NADPH + palmitate → CO2 + CoA + H2O + 2 NADP+ + stearate  (cytosol)
   Evidence: PMID 22041191

13. HMR_2248, EC 3.1.2.14, 2.3.1.85
   H2O + tridecanoyl-[ACP] → [ACP] + H+ + tridecylic acid  (cytosol)
   Genes: OLAH or FASN

14. HMR_2253, EC 3.1.2.14, 2.3.1.85
   H2O + pentadecanoyl-[ACP] → [ACP] + H+ + pentadecylic acid  (cytosol)
   Genes: OLAH or FASN

15. HMR_2258, EC 3.1.2.14, 2.3.1.85
   H2O + heptadecanoyl-[ACP] → [ACP] + H+ + margaric acid  (cytosol)
   Genes: OLAH or FASN

16. Fatty Acyl Coenzyme A Desaturase (N-C18:2CoA -> N-C18:3CoA), EC 1.14.19.1
   H+ + linolenoyl-CoA + NADH + O2 → (6Z,9Z,12Z,15Z)-octadecatetraenoyl-CoA + 2 H2O + NAD+  (cytosol)
   Genes: FADS2

17. Fatty-Acyl Coenzyme A Elongation (N-C20:4CoA), EC 2.3.1.86
   (6Z,9Z,12Z,15Z)-octadecatetraenoyl-CoA + 5 H+ + malonyl-CoA + 4 NADPH + O2 → (8Z,11Z,14Z,17Z)-eicosatetraenoyl-CoA + CO2 + CoA + 3 H2O + 4 NADP+  (cytosol)
   Genes: ELOVL4 or ELOVL2 or ELOVL5 or ELOVL6
   Evidence: PMID 11138005, 15189125

18. Fatty Acyl Coenzyme A Desaturase (N-C20:4CoA -> N-C20:5CoA), EC 1.14.19.1
   (8Z,11Z,14Z,17Z)-eicosatetraenoyl-CoA + H+ + NADH + O2 → (5Z,8Z,11Z,14Z,17Z)-eicosapentaenoyl-CoA + 2 H2O + NAD+  (cytosol)
   Genes: FADS1

19. Fatty-Acyl Coenzyme A Elongation (N-C20:5CoA), EC 2.3.1.86
   (5Z,8Z,11Z,14Z,17Z)-eicosapentaenoyl-CoA + 5 H+ + malonyl-CoA + 4 NADPH + O2 → (7Z,10Z,13Z,16Z,19Z)-docosapentaenoyl-CoA + CO2 + CoA + 3 H2O + 4 NADP+  (cytosol)
   Genes: ELOVL4 or ELOVL2 or ELOVL5 or ELOVL6
   Evidence: PMID 11138005, 15189125

20. Fatty Acyl Coenzyme A Desaturase (N-C18:2CoA -> N-C18:3CoA), EC 1.14.99.25
   H+ + linoleoyl-CoA + NADH + O2 → gamma-linolenoyl-CoA + 2 H2O + NAD+  (cytosol)
   Genes: FADS2 or FADS1

21. Fatty-Acyl Coenzyme A Elongation (N-C18:3CoA), EC 2.3.1.86
   gamma-linolenoyl-CoA + 5 H+ + malonyl-CoA + 4 NADPH + O2 → CO2 + CoA + dihomo-gamma-linolenoyl-CoA + 3 H2O + 4 NADP+  (cytosol)
   Genes: ELOVL4 or ELOVL2 or ELOVL5 or ELOVL6
   Evidence: PMID 11138005, 15189125

22. Fatty Acyl Coenzyme A Desaturase (N-C20:3CoA -> N-C20:4CoA), EC 1.14.19.1
   dihomo-gamma-linolenoyl-CoA + H+ + NADH + O2 → arachidonyl-CoA + 2 H2O + NAD+  (cytosol)
   Genes: FADS1

23. Fatty-Acyl Coenzyme A Elongation (N-C20:4CoA), EC 2.3.1.86
   arachidonyl-CoA + 5 H+ + malonyl-CoA + 4 NADPH + O2 → (7Z,10Z,13Z,16Z)-docosatetraenoyl-CoA + CO2 + CoA + 3 H2O + 4 NADP+  (cytosol)
   Genes: ELOVL4 or ELOVL2 or ELOVL5 or ELOVL6
   Evidence: PMID 11138005, 15189125

24. Fatty Acyl Coenzyme A Desaturase (N-C22:4CoA -> N-C22:5CoA), EC 1.14.19.1
   H+ + NADH + O2 + (7Z,10Z,13Z,16Z)-docosatetraenoyl-CoA → (4Z,7Z,10Z,13Z,16Z)-docosapentaenoyl-CoA + 2 H2O + NAD+  (peroxisome)

25. Fatty Acyl Coenzyme A Desaturase (N-C22:5CoA -> N-C22:6CoA), EC 1.14.19.1
   H+ + NADH + O2 + (7Z,10Z,13Z,16Z,19Z)-docosapentaenoyl-CoA → (4Z,7Z,10Z,13Z,16Z,19Z)-docosahexaenoyl-CoA + 2 H2O + NAD+  (peroxisome)

26. Fatty Acyl Coenzyme A Synthase (N-C8:0CoA), Lumped Reaction, EC 2.3.1.86
   acetyl-CoA + 9 H+ + 3 malonyl-CoA + 6 NADPH → 3 CO2 + 3 CoA + 3 H2O + 6 NADP+ + octanoyl-CoA  (cytosol)
   Genes: FASN
   Evidence: PMID 11756679, 15507492, 2669958

27. Fatty Acyl Coenzyme A Synthase (N-C10:0CoA), EC 2.3.1.86
   3 H+ + malonyl-CoA + 2 NADPH + octanoyl-CoA → CO2 + CoA + decanoyl-CoA + H2O + 2 NADP+  (cytosol)
   Evidence: PMID 11756679, 15507492, 2669958

28. Fatty-Acyl Coenzyme A Synthase (N-C12:0CoA), EC 2.3.1.86
   decanoyl-CoA + 3 H+ + malonyl-CoA + 2 NADPH → CO2 + CoA + H2O + lauroyl-CoA + 2 NADP+  (cytosol)
   Evidence: PMID 11756679, 15507492

29. Fatty-Acyl Coenzyme A Synthase (N-C14:0CoA), EC 2.3.1.86
   3 H+ + lauroyl-CoA + malonyl-CoA + 2 NADPH → CO2 + CoA + H2O + myristoyl-CoA + 2 NADP+  (cytosol)
   Evidence: PMID 11756679, 15507492, 2669958

30. Fatty-Acyl Coenzyme A Synthase (N-C16:0CoA), EC 2.3.1.86
   3 H+ + malonyl-CoA + myristoyl-CoA + 2 NADPH → CO2 + CoA + H2O + 2 NADP+ + palmitoyl-CoA  (cytosol)
   Evidence: PMID 11756679, 15507492, 2669958

31. Palmitoyl Coenzyme A Desaturase (N-C16:0CoA -> N-C16:1CoA), EC 1.14.19.1
   H+ + NADH + O2 + palmitoyl-CoA → 2 H2O + NAD+ + palmitoleoyl-CoA  (cytosol)
   Genes: SCD
   Evidence: PMID 14967823

32. RE3241, EC 2.3.1.16
   H+ + malonyl-CoA + palmitoleoyl-CoA → CO2 + CoA + 3-Oxo-Cis-9-Octadecenoyl Coenzyme A  (cytosol)
   Genes: ELOVL4 or ELOVL2 or ELOVL5 or ELOVL6
   Evidence: PMID 10970790

33. RE3242, EC 2.3.1.16
   H+ + NADPH + 3-Oxo-Cis-9-Octadecenoyl Coenzyme A ⇌ NADP+ + 3(S)-Hydroxy-Cis-9-Octadecenoyl Coenzyme A  (cytosol)
   Evidence: PMID 10970790

34. RE3243, EC 4.2.1.17
   3(S)-Hydroxy-Cis-9-Octadecenoyl Coenzyme A ⇌ H2O + Trans,Cis-2,9-Octadecadienoyl Coenzyme A  (cytosol)
   Evidence: PMID 10970790, 11567032, 2114179

35. RE3244, EC 5.1.99.4
   H+ + NADPH + Trans,Cis-2,9-Octadecadienoyl Coenzyme A ⇌ NADP+ + oleoyl-CoA  (cytosol)
   Evidence: PMID 10970790

36. Fatty Acyl Coenzyme A Desaturase (N-C18:1CoA -> N-C18:2CoA), EC 1.14.99.25
   H+ + NADH + O2 + oleoyl-CoA → (6Z,9Z)-octadecadienoyl-CoA + 2 H2O + NAD+  (cytosol)
   Genes: FADS2

37. Fatty-Acyl Coenzyme A Synthase (N-C18:0CoA), EC 2.3.1.86
   3 H+ + malonyl-CoA + 2 NADPH + palmitoyl-CoA → CO2 + CoA + H2O + 2 NADP+ + stearoyl-CoA  (cytosol)
   Evidence: PMID 11756679, 15507492, 2669958

38. Stearoyl Coenzyme A Desaturase (N-C18:0CoA -> N-C18:1CoA), EC 1.14.19.1
   H+ + NADH + O2 + stearoyl-CoA → 2 H2O + NAD+ + oleoyl-CoA  (cytosol)
   Genes: SCD
   Evidence: PMID 14967823

39. Stearoyl Coenzyme A Desaturase (N-C18:0CoA -> N-C18:1CoA), EC 1.14.19.1
   H+ + NADH + O2 + stearoyl-CoA → 2 H2O + NAD+ + 11-Octadecenoyl Coenzyme A  (cytosol)
   Genes: SCD
   Evidence: PMID 14967823

40. Fatty Acyl Coenzyme A Desaturase (N-C18:1CoA -> N-C18:2CoA), EC 1.14.19.1
   H+ + NADH + O2 + 11-Octadecenoyl Coenzyme A → (6Z,9Z)-octadecadienoyl-CoA + 2 H2O + NAD+  (cytosol)
   Genes: FADS2

41. Stearoyl Coenzyme A Desaturase (N-C18:0CoA -> N-C18:1CoA), EC 1.14.19.1
   H+ + NADH + O2 + stearoyl-CoA → (2E)-octadecenoyl-CoA + 2 H2O + NAD+  (cytosol)
   Genes: SCD
   Evidence: PMID 14967823

42. Fatty Acyl Coenzyme A Desaturase (N-C18:1CoA -> N-C18:2CoA), EC 1.14.99.25
   (2E)-octadecenoyl-CoA + H+ + NADH + O2 → (6Z,9Z)-octadecadienoyl-CoA + 2 H2O + NAD+  (cytosol)
   Genes: FADS2

43. Desaturation of Myristic Acid to 9-Tetradecenoic Acid, EC 1.14.19.1
   H+ + myristoyl-CoA + NADH + O2 → 2 H2O + NAD+ + Tetradecenoyl Coenzyme A (N-C14:1)  (cytosol)
   Genes: FADS2

44. B-Ketoacyl Synthetase (Palmitate, N-C16:0), EC 2.3.1.85
   acetyl-CoA + 20 H+ + 7 malonyl-CoA + 14 NADPH → 7 CO2 + 8 CoA + 6 H2O + 14 NADP+ + palmitate  (cytosol)
   Evidence: PMID 11756679, 15507492, 2669958

45. (3R)-3-Hydroxytetradecanoyl-[Acyl-Carrier-Protein]:NADP+ Oxidoreductase Fatty Acid Biosynthesis, EC 2.3.1.85
   HMA + NADP+ → 3-oxotetradecanoyl-[ACP] + H+ + NADPH  (cytosol)
   Genes: FASN
   Evidence: PMID 11750882, 4452359, 6137188, 7567999, 7834997, 8962082

46. Palmitoyl Coenzyme A Hydrolase, EC 3.1.2.2
   H2O + stearoyl-CoA ⇌ CoA + H+ + stearate  (mitochondria)
   Genes: ACOT7 or LOC100670605
   Evidence: PMID 10092594, 10578051, 16103133, 16940157, 9153233

47. Palmitoyl Coenzyme A Hydrolase, EC 3.1.2.2
   H2O + stearoyl-CoA ⇌ CoA + H+ + stearate  (peroxisome)
   Genes: ACOT8 or BAAT or ACOT4
   Evidence: PMID 10092594, 10578051, 16103133, 16940157, 9153233

48. RE0569
   H+ + malonyl-CoA + eicosanoyl-CoA → CO2 + CoA + 3-oxodocosanoyl-CoA  (extracellular)
   Genes: LOXL2
   Evidence: PMID 10479480

49. RE0572, EC 1.3.1.93
   H+ + NADPH + (2E)-docosenoyl-CoA ⇌ NADP+ + docosanoyl-CoA  (nucleus)
   Genes: CINP
   Evidence: PMID 10479480

50. RE0573, EC 2.3.1.199
   H+ + docosanoyl-CoA + malonyl-CoA → CoA + CO2 + 3-oxotetracosanoyl-CoA  (nucleus)
   Genes: HIRIP3
   Evidence: PMID 10479480

51. Palmitoyl Coenzyme A Hydrolase, EC 3.1.2.2
   eicosanoyl-CoA + H2O ⇌ CoA + H+ + eicosanoate  (mitochondria)
   Genes: ACOT7 or LOC100670605
   Evidence: PMID 10092594, 10578051, 16103133, 16940157, 9153233

52. Palmitoyl Coenzyme A Hydrolase, EC 3.1.2.2
   eicosanoyl-CoA + H2O ⇌ CoA + H+ + eicosanoate  (peroxisome)
   Genes: ACOT8 or BAAT or ACOT4
   Evidence: PMID 10092594, 10578051, 16103133, 16940157, 9153233

53. Palmitoyl Coenzyme A Hydrolase, EC 3.1.2.2
   docosanoyl-CoA + H2O ⇌ CoA + H+ + behenic acid  (mitochondria)
   Genes: ACOT7 or LOC100670605
   Evidence: PMID 10092594, 10578051, 16103133, 16940157, 9153233

54. Palmitoyl Coenzyme A Hydrolase, EC 3.1.2.2
   docosanoyl-CoA + H2O ⇌ CoA + H+ + behenic acid  (peroxisome)
   Genes: ACOT8 or BAAT or ACOT4
   Evidence: PMID 10092594, 10578051, 16103133, 16940157, 9153233

55. Palmitoyl Coenzyme A Hydrolase, EC 3.1.2.2
   H2O + tetracosanoyl-CoA ⇌ CoA + H+ + lignocerate  (mitochondria)
   Genes: ACOT7 or LOC100670605
   Evidence: PMID 10092594, 10578051, 16103133, 16940157, 9153233

56. Palmitoyl Coenzyme A Hydrolase, EC 3.1.2.2
   H2O + tetracosanoyl-CoA ⇌ CoA + H+ + lignocerate  (peroxisome)
   Genes: ACOT8 or BAAT or ACOT4
   Evidence: PMID 10092594, 10578051, 16103133, 16940157, 9153233

57. RE0580, EC 3.1.2.2
   H+ + palmitoyl-CoA + malonyl-CoA → CoA + CO2 + 3-oxooctadecanoyl-CoA  (lysosome)
   Genes: CTSA
   Evidence: PMID 10479480

58. RE0580, EC 3.1.2.2
   H+ + malonyl-CoA + palmitoyl-CoA → CO2 + CoA + 3-oxooctadecanoyl-CoA  (endoplasmic reticulum)
   Genes: ELOVL2 or ELOVL5 or ELOVL1 or ELOVL6
   Evidence: PMID 10479480

59. RE0581, EC 2.7.4.9
   H+ + NADPH + 3-oxooctadecanoyl-CoA ⇌ NADP+ + 3-hydroxyoctadecanoyl-CoA  (endoplasmic reticulum)
   Genes: ELOVL1
   Evidence: PMID 10479480

60. RE0582, EC 2.7.4.9
   3-hydroxyoctadecanoyl-CoA ⇌ H2O + (2E)-octadecenoyl-CoA  (nucleus)
   Genes: HIRIP3
   Evidence: PMID 10479480

61. RE3241, EC 2.3.1.16
   H+ + malonyl-CoA + palmitoleoyl-CoA → CO2 + CoA + 3-Oxo-Cis-9-Octadecenoyl Coenzyme A  (endoplasmic reticulum)
   Genes: ELOVL2 or ELOVL5 or ELOVL1 or ELOVL6
   Evidence: PMID 10970790

62. RE3242, EC 4.2.1.17
   H+ + NADPH + 3-Oxo-Cis-9-Octadecenoyl Coenzyme A ⇌ NADP+ + 3(S)-Hydroxy-Cis-9-Octadecenoyl Coenzyme A  (endoplasmic reticulum)
   Genes: ELOVL1
   Evidence: PMID 10970790

63. RE3243, EC 4.2.1.17
   3(S)-Hydroxy-Cis-9-Octadecenoyl Coenzyme A ⇌ H2O + Trans,Cis-2,9-Octadecadienoyl Coenzyme A  (endoplasmic reticulum)
   Genes: ELOVL1
   Evidence: PMID 10970790, 11567032, 2114179

64. RE3244
   H+ + NADPH + Trans,Cis-2,9-Octadecadienoyl Coenzyme A ⇌ NADP+ + oleoyl-CoA  (endoplasmic reticulum)
   Genes: ELOVL1
   Evidence: PMID 10970790

65. RE3224
   H+ + malonyl-CoA + oleoyl-CoA → CO2 + CoA + 3-oxo-11-cis-eicosenoyl-CoA  (endoplasmic reticulum)
   Genes: ELOVL2 or ELOVL5 or ELOVL1 or ELOVL6
   Evidence: PMID 10970790

66. RE3227
   H+ + NADPH + 3-oxo-11-cis-eicosenoyl-CoA ⇌ NADP+ + 3(S)-hydroxy-11-cis-eicosenoyl-CoA  (endoplasmic reticulum)
   Genes: ELOVL1
   Evidence: PMID 10970790

67. RE3228
   3(S)-hydroxy-11-cis-eicosenoyl-CoA ⇌ H2O + trans,cis-2,11-eicosadienoyl-CoA  (endoplasmic reticulum)
   Genes: ELOVL1
   Evidence: PMID 10970790

68. RE3229
   H+ + NADPH + trans,cis-2,11-eicosadienoyl-CoA ⇌ (11Z)-eicosenoyl-CoA + NADP+  (endoplasmic reticulum)
   Genes: ELOVL1
   Evidence: PMID 10970790

69. RE3225
   (11Z)-eicosenoyl-CoA + H+ + malonyl-CoA → CO2 + CoA + 3-oxo-13cis-docosenoyl-CoA  (endoplasmic reticulum)
   Genes: ELOVL2 or ELOVL5 or ELOVL1 or ELOVL6
   Evidence: PMID 10970790

70. RE3230
   H+ + NADPH + 3-oxo-13cis-docosenoyl-CoA ⇌ NADP+ + 3(S)-hydroxy-13-cis-docosenoyl-CoA  (endoplasmic reticulum)
   Genes: ELOVL1
   Evidence: PMID 10970790

71. RE3231
   3(S)-hydroxy-13-cis-docosenoyl-CoA ⇌ H2O + trans,cis-2,13-docosadienoyl-CoA  (endoplasmic reticulum)
   Genes: ELOVL1
   Evidence: PMID 10970790

72. RE3232
   H+ + NADPH + trans,cis-2,13-docosadienoyl-CoA ⇌ (13Z)-docosenoyl-CoA + NADP+  (endoplasmic reticulum)
   Genes: ELOVL1
   Evidence: PMID 10970790

73. RE3226
   (13Z)-docosenoyl-CoA + H+ + malonyl-CoA → CO2 + CoA + 3-oxo-cis-15-tetracosaenoyl-CoA  (endoplasmic reticulum)
   Genes: ELOVL2 or ELOVL5 or ELOVL1 or ELOVL6
   Evidence: PMID 10970790

74. RE3234, EC 1.1.1.35
   H+ + NADPH + 3-oxo-cis-15-tetracosaenoyl-CoA ⇌ NADP+ + 3(S)-hydroxy-cis-15-tetracosaenoyl-CoA  (endoplasmic reticulum)
   Genes: ELOVL1
   Evidence: PMID 10970790

75. RE3235, EC 1.1.1.35
   3(S)-hydroxy-cis-15-tetracosaenoyl-CoA ⇌ H2O + trans,cis-2,15-tetracosadienoyl-CoA  (endoplasmic reticulum)
   Genes: ELOVL1
   Evidence: PMID 10970790

76. RE3236
   H+ + NADPH + trans,cis-2,15-tetracosadienoyl-CoA ⇌ (15Z)-tetracosenoyl-CoA + NADP+  (endoplasmic reticulum)
   Genes: ELOVL1
   Evidence: PMID 10970790